Photosynthesis > photophosphorylation > cytochrome b6/f complex > assembly > assembly factor (HCF164)
Vanilla planifolia, MapMan bin assignment (PLAZA 5.0)

Identifier: 1.1.2.9.5
Parent bin: Photosynthesis > photophosphorylation > cytochrome b6/f complex > assembly

Genes assigned to this bin (1):
- HPP92_012224
